Organism: Amborella trichopoda
Source: MapMan bin assignment (PLAZA 5.0)

Methylsterol monooxygenase component SMO1 (1):
ATR0810G261

Methylsterol monooxygenase component SMO2 (1):
ATR0559G009

3-beta hydroxysteroid dehydrogenase component CSD (3):
ATR0681G186, ATR0815G032, ATR0743G142

Sterone ketoreductase component SKR (1):
ATR0697G088

MapMan bin: Lipid metabolism > phytosterol biosynthesis > phytosterol C4-demethylation complex
Identifier: 5.5.2
Parent bin: Lipid metabolism > phytosterol biosynthesis
Child terms with annotated genes: Lipid metabolism > phytosterol biosynthesis > phytosterol C4-demethylation complex > methylsterol monooxygenase component SMO1 (1); Lipid metabolism > phytosterol biosynthesis > phytosterol C4-demethylation complex > methylsterol monooxygenase component SMO2 (1); Lipid metabolism > phytosterol biosynthesis > phytosterol C4-demethylation complex > 3-beta hydroxysteroid dehydrogenase component CSD (3); Lipid metabolism > phytosterol biosynthesis > phytosterol C4-demethylation complex > sterone ketoreductase component SKR (1)
